MapMan bin: RNA biosynthesis > RNA polymerase II-dependent transcription > transcription initiation > SNAP snRNA transcription factor complex
Species: Cardamine hirsuta
Database: MapMan bin assignment (PLAZA 5.0)
Identifier: 15.3.3.7
Parent bin: RNA biosynthesis > RNA polymerase II-dependent transcription > transcription initiation
Child terms with annotated genes: RNA biosynthesis > RNA polymerase II-dependent transcription > transcription initiation > SNAP snRNA transcription factor complex > component SNAPC1 (1); RNA biosynthesis > RNA polymerase II-dependent transcription > transcription initiation > SNAP snRNA transcription factor complex > component SNAPC3/SRD2 (1)

RNA biosynthesis > RNA polymerase II-dependent transcription > transcription initiation > SNAP snRNA transcription factor complex > component SNAPC1 (1):
- CARHR163170

RNA biosynthesis > RNA polymerase II-dependent transcription > transcription initiation > SNAP snRNA transcription factor complex > component SNAPC3/SRD2 (1):
CARHR028060
